Organism: Cardamine hirsuta
Source: MapMan bin assignment (PLAZA 5.0)

Genes assigned to this bin (1):
- CARHR223580

MapMan bin: DNA damage response > nucleotide excision repair (NER) > multi-functional TFIIh complex > core module > subunit TFB2
Identifier: 14.6.3.2.5
Parent bin: DNA damage response > nucleotide excision repair (NER) > multi-functional TFIIh complex > core module
